Organism: Rattus norvegicus (translated from human by orthology)

Regulation collected from pathway and interaction resources:
- Sox10 (Transcription factor SOX-10) activates [this gene product] [HPRD, SPIKE; PMID 16582099, 16311519]
- Wwp2 inhibits [this gene product] [Lit-BM-17, SIGNOR; PMID 19651900]
- Signalling regulators without a cited paper, each activates [this gene product]: A6JXQ0, Nfatc1, Nfatc3, Tp63 [Wang]
- Sox10 (Transcription factor SOX-10) induces transcription of [this gene product] [ExTRI, GEREDB, TFe, DoRothEA confidence A; PMID 12538520, 19922439, 22492709]
- A6HQV2 represses transcription of [this gene product] [TFactS, TRRUST, DoRothEA confidence A; PMID 18924150]
- Cebpb (CCAAT/enhancer-binding protein beta) represses transcription of [this gene product] [ExTRI, NTNU.Curated; PMID 18396140]
- Ewsr1 induces transcription of [this gene product] [TRRUST; PMID 22327514]
- Foxp3 regulates transcription of [this gene product] [HTRIdb; PMID 20554955]
- Gfi1 represses transcription of [this gene product] [SIGNOR; PMID 16923394]
- Nab2 represses transcription of [this gene product] [SIGNOR; PMID 20506119]
- Smad3 (SMAD family member 3) induces transcription of [this gene product] [ExTRI, NTNU.Curated; PMID 21514423]
- Spi1 induces transcription of [this gene product] [KEGG, PAZAR, SIGNOR, DoRothEA confidence A; PMID 16923394]
- Transcription factors without a cited paper, each induces transcription of [this gene product]: A6JIQ4 [ENCODE-distal, ENCODE-proximal, HOCOMOCO, JASPAR, KEGG, KEGG-MEDICUS, ReMap, DoRothEA confidence B]
- Transcription factors without a cited paper, each regulates transcription of [this gene product]: Elk1 [KEGG, ReMap, DoRothEA confidence B]; Ets1 [KEGG, PAZAR, DoRothEA confidence A]
- Binding partners, no direction known: A0A8I6AF87 [HPRD, SPIKE; PMID 16169070]; A6HGE1 [HPRD, SPIKE; PMID 16169070]; Egr3 [Cui2007, Wang]; Hcfc1 [HPRD, SPIKE; PMID 14532282, 17145710]; Nfatc1 [KEGG]

Target: Egr2
Identifier: P51774
Protein name: E3 SUMO-protein ligase EGR2